Carbohydrate-active enzymes of one genome, by CAZy family (locus or protein name [GenBank protein]).
Glycoside Hydrolases (GH) in 76 proteins; GlycosylTransferases (GT) in 44 proteins; Carbohydrate Esterases (CE) in 8 proteins; Auxiliary Activitys (AA) in 1 proteins; Carbohydrate-Binding Modules (CBM) in 13 proteins

GH1 (5): HG713_18275 [XXD56574.1]; HG713_17565 [XXD56440.1]; HG713_06905 [XXD54494.1]; HG713_00245 [XXD53288.1]; HG713_16385 [XXD56231.1]
GH2 (2): HG713_18950 (LacZ) [XXD56691.1]; HG713_04965 [XXD54154.1]
GH3 (3): HG713_09545 [XXD54980.1]; HG713_15130 (BglX) [XXD56002.1]; HG713_08895 (NagZ) [XXD57516.1]
GH4 (3): HG713_16620 [XXD56276.1]; HG713_09320 [XXD54938.1]; HG713_00100 [XXD53260.1]
GH5 (1): HG713_02555 [XXD53707.1]
GH8 (2): HG713_21555 (BcsZ) [XXD57626.1]; HG713_21595 [XXD57627.1]
GH13 (7): HG713_21735 [XXD57197.1]; HG713_12180 [XXD55473.1]; HG713_00755 [XXD53385.1]; HG713_02355 (TreC) [XXD53673.1]; HG713_11050 [XXD55257.1]; HG713_14220 (AmyA) [XXD55840.1]; HG713_11475 (TreY) [XXD55335.1]
GH18 (1): HG713_09160 [XXD54906.1]
GH18+CBM5+CBM5 (1): HG713_07280 [XXD54565.1]
GH19+CBM73 (1): HG713_07290 [XXD54567.1]
GH20 (1): HG713_02375 [XXD53676.1]
GH23 (5): HG713_07285 (IagB) [XXD54566.1]; HG713_03085 (SltY) [XXD53806.1]; HG713_18630 (MltC) [XXD57596.1]; HG713_13115 (EmtA) [XXD55648.1]; HG713_16755 (MltF) [XXD56303.1]
GH23+CBM50+CBM50 (1): HG713_04155 (MltD) [XXD54003.1]
GH24 (7): HG713_10030 [XXD55067.1]; HG713_13460 [XXD55708.1]; HG713_22385 [XXD57312.1]; HG713_21490 (fragment) [XXD57158.1]; HG713_08475 [XXD54779.1]; HG713_03665 [XXD53913.1]; HG713_04400 [XXD54042.1]
GH31 (3): HG713_00365 (YicI) [XXD53310.1]; HG713_06930 [XXD54499.1]; HG713_22710 [XXD57371.1]
GH32 (2): HG713_11555 [XXD55351.1]; HG713_15015 [XXD55980.1]
GH36 (2): HG713_22560 [XXD57345.1]; HG713_19755 [XXD56837.1]
GH37 (2): HG713_13095 [XXD55644.1]; HG713_21475 (TreF) [XXD57155.1]
GH38 (2): HG713_06435 (MngB) [XXD54410.1]; HG713_02335 [XXD53669.1]
GH43 (1): HG713_03600 [XXD53902.1]
GH65 (1): HG713_12145 [XXD57542.1]
GH73 (2): HG713_00760 [XXD53386.1]; HG713_08730 (FlgJ) [XXD54826.1]
GH77 (1): HG713_21130 (MalQ) [XXD57094.1]
GH88 (1): HG713_08025 [XXD54699.1]
GH102 (1): HG713_17960 (MltA) [XXD56516.1]
GH103 (1): HG713_17485 (MltB) [XXD56424.1]
GH105 (1): HG713_13750 [XXD57554.1]
GH109 (1): HG713_23825 (fragment) [XXD57769.1]
GH127 (1): HG713_00735 [XXD53381.1]
GH130 (1): HG713_21730 [XXD57196.1]
GH154 (1): HG713_08015 [XXD54697.1]
GH186 (2): HG713_11115 [XXD55269.1]; HG713_08575 (MdoG) [XXD54798.1]
GHnc (3): HG713_00130 [XXD53265.1]; HG713_23350 [XXD57687.1]; HG713_23995 [XXD57798.1]
GT2 (12): HG713_00565 [XXD53347.1]; HG713_00535 [XXD53341.1]; HG713_00525 [XXD53339.1]; HG713_14830 (WcaE) [XXD55947.1]; HG713_05370 [XXD54225.1]; HG713_04385 [XXD54040.1]; HG713_21255 (ArnC) [XXD57620.1]; HG713_21565 (BcsA) [XXD57171.1]; HG713_08580 (MdoH) [XXD54799.1]; HG713_23220 [XXD57670.1]; HG713_18730 (PgaC) [XXD56654.1]; HG713_14850 (WcaA) [XXD55951.1]
GT4 (8): HG713_00540 [XXD53342.1]; HG713_14775 (WcaL) [XXD55936.1]; HG713_14725 [XXD55927.1]; HG713_00605 [XXD53355.1]; HG713_14745 [XXD55931.1]; HG713_14740 [XXD55930.1]; HG713_00545 [XXD53343.1]; HG713_14805 (WcaI) [XXD55942.1]
GT5 (1): HG713_21170 (GlgA) [XXD57618.1]
GT9 (3): HG713_00575 (RfaC) [XXD53349.1]; HG713_00580 (RfaF) [XXD53350.1]; HG713_00550 (RfaQ) [XXD53344.1]
GT19 (1): HG713_04005 (LpxB) [XXD53979.1]
GT20 (1): HG713_13890 (OtsA) [XXD55789.1]
GT26 (1): HG713_21920 (RffM) [XXD57228.1]
GT28 (1): HG713_03500 (MurG) [XXD53882.1]
GT30 (1): HG713_00530 (WaaA) [XXD53340.1]
GT35 (2): HG713_21135 (MalP) [XXD57095.1]; HG713_21165 (GlgP) [XXD57101.1]
GT51 (4): HG713_16605 (PbpC) [XXD56273.1]; HG713_20075 (MtgA) [XXD56896.1]; HG713_21035 (MrcA) [XXD57075.1]; HG713_03825 (MrcB) [XXD53943.1]
GT56 (1): HG713_21930 [XXD57230.1]
GT83 (1): HG713_21240 (ArnT) [XXD57114.1]
GT119 (2): HG713_03495 (FtsW) [XXD53881.1]; HG713_06075 (MrdB) [XXD54349.1]
GT120 (1): HG713_21925 (WzyE) [XXD57229.1]
GT121 (1): HG713_00560 [XXD53346.1]
GTnc (3): HG713_07695 [XXD57499.1]; HG713_14840 (WcaC) [XXD55949.1]; HG713_14730 [XXD55928.1]
CE4 (1): HG713_08080 (PuuE) [XXD54710.1]
CE4+GH153 (2): HG713_23215 (PgaB) [XXD57669.1]; HG713_18725 (PgaB) [XXD56653.1]
CE8 (1): HG713_06615 [XXD54439.1]
CE9 (2): HG713_19730 (NagA) [XXD56832.1]; HG713_06225 (NagA) [XXD54371.1]
CE11 (1): HG713_03530 (LpxC) [XXD53888.1]
CEnc (1): HG713_09325 (ChbG) [XXD54939.1]
AA10+CBM73 (1): HG713_02380 (GbpA) [XXD53677.1]
CBM34+GH13 (1): HG713_04645 (MalZ) [XXD54091.1]
CBM48+GH13 (4): HG713_21180 (GlgX) [XXD57103.1]; HG713_21185 (GlgB) [XXD57104.1]; HG713_11480 (TreZ) [XXD55336.1]; HG713_11470 (GlgX) [XXD55334.1]
CBM50 (4): HG713_19055 (LysM) [XXD56709.1]; HG713_13655 (MepM) [XXD55744.1]; HG713_18210 [XXD56562.1]; HG713_17720 (NlpD) [XXD56469.1]

This is Enterobacter kobei EK72.